Heme A biosynthesis in Rhizobium pisi

Class: Porphyrin-containing compound metabolism. Proteins placed by automatic annotation (unreviewed entries).

Sub-pathway: heme A from heme O
Step 1 of 1: heme a synthase (EC 1.17.99.9). Genes: ctaA (FHS26_004177, A0A3R9A6J6)
  Fe(II)-heme o + 2 A + H2O = Fe(II)-heme a + 2 AH2 [RHEA:63388]
